RNA biosynthesis > RNA polymerase II-dependent transcription > transcription termination > R-loop removal
Salvia bowleyana, MapMan bin assignment (PLAZA 5.0)

Identifier: 15.3.6.2
Parent bin: RNA biosynthesis > RNA polymerase II-dependent transcription > transcription termination
Child terms with annotated genes: RNA biosynthesis > RNA polymerase II-dependent transcription > transcription termination > R-loop removal > R-loop reader protein (ALBA1/2) (3); RNA biosynthesis > RNA polymerase II-dependent transcription > transcription termination > R-loop removal > type-1A topoisomerase (TOP3b) (2); RNA biosynthesis > RNA polymerase II-dependent transcription > transcription termination > R-loop removal > plastidial DNA:RNA hybrid helicase (RHON1) (1)

RNA biosynthesis > RNA polymerase II-dependent transcription > transcription termination > R-loop removal > R-loop reader protein (ALBA1/2) (3):
SalBow2G0655 SalBow2G1681 SalBow1G3588

RNA biosynthesis > RNA polymerase II-dependent transcription > transcription termination > R-loop removal > type-1A topoisomerase (TOP3b) (2):
SalBow3G0147, SalBow3G3405

RNA biosynthesis > RNA polymerase II-dependent transcription > transcription termination > R-loop removal > plastidial DNA:RNA hybrid helicase (RHON1) (1):
SalBow4G0920
